N(7)-methylguanine-tRNA biosynthesis in Kribbella kalugense

Class: tRNA modification. Proteins placed by automatic annotation (unreviewed entries).

Member: tRNA (guanine(46)-N(7))-methyltransferase (EC 2.1.1.33). Genes: trmB (EV650_2463, A0A4R7ZZL3)
  guanosine(46) in tRNA + S-adenosyl-L-methionine = N(7)-methylguanosine(46) in tRNA + S-adenosyl-L-homocysteine [RHEA:42708]
